Inositol phosphate metabolism - Methanosarcina mazei C16
KEGG pathway mmac00562
Organism: Methanosarcina mazei C16 (Prokaryotes > Archaea > Methanobacteriota > Methanosarcina)
The steps and any description are KEGG's general ones. This genome's genes are matched to them by orthology.
Class: Metabolism > Carbohydrate metabolism

## Reactions
* 1D-myo-Inositol 3-phosphate => myo-Inositol. 1D-myo-Inositol 3-phosphate + H2O <=> myo-Inositol + Orthophosphate (R01187, EC 3.1.3.25). Catalysed by myo-inositol-1(or 4)-monophosphatase: MSMAC_1181.
* Inositol 1-phosphate => myo-Inositol. Inositol 1-phosphate + H2O <=> myo-Inositol + Orthophosphate (R01185, EC 3.1.3.25). Catalysed by myo-inositol-1(or 4)-monophosphatase: MSMAC_1181.
* Glycerone phosphate => D-Glyceraldehyde 3-phosphate. D-Glyceraldehyde 3-phosphate <=> Glycerone phosphate (R01015, EC 5.3.1.1). Catalysed by triosephosphate isomerase (TIM): MSMAC_0038.
* myo-Inositol 4-phosphate => myo-Inositol. myo-Inositol 4-phosphate + H2O <=> myo-Inositol + Orthophosphate (R01186, EC 3.1.3.25). Catalysed by myo-inositol-1(or 4)-monophosphatase: MSMAC_1181.
* D-Glucose 6-phosphate <=> 1D-myo-Inositol 3-phosphate (R07324, EC 5.5.1.4). Catalysed by myo-inositol-1-phosphate synthase: MSMAC_3325.
